# Phenazine biosynthesis - Actinoplanes oblitus
KEGG pathway aou00405
Organism: Actinoplanes oblitus (Prokaryotes > Bacteria > Actinomycetota > Actinoplanes)
Derived from the reference map by orthology, which does not show that the pathway is active here.
Only part of this genome's gene assignments is listed here.
Class: Metabolism > Biosynthesis of other secondary metabolites

Reactions
- Chorismate => 2-Amino-2-deoxyisochorismate. 2-Amino-2-deoxyisochorismate + L-Glutamate <=> Chorismate + L-Glutamine (R08956, EC 2.6.1.86). Catalysed by 2-amino-4-deoxychorismate synthase: ACTOB_001912.
- (5S,6S)-6-Amino-5-hydroxycyclohexa-1,3-diene-1-carboxylate <=> (1R,6S)-6-Amino-5-oxocyclohex-2-ene-1-carboxylate (R09707, EC 5.3.3.17). Catalysed by trans-2,3-dihydro-3-hydroxyanthranilate isomerase: ACTOB_008173.
- Chorismate => Anthranilate. Chorismate + L-Glutamine <=> Anthranilate + Pyruvate + L-Glutamate (R00986, EC 4.1.3.27). Catalysed by anthranilate synthase component I: ACTOB_001760; anthranilate synthase component II: ACTOB_004153.
